Synechococcus sp. KORDI-49

Carbohydrate-active enzymes of this genome, by CAZy family (locus or protein name [GenBank protein]).
Taxonomy ID: 585423
Lineage: cellular organisms; Bacteria; Bacillati; Cyanobacteriota/Melainabacteria group; Cyanobacteriota; Cyanophyceae; Synechococcales; Synechococcaceae; Synechococcus; unclassified Synechococcus
Glycoside Hydrolases (GH) in 16 proteins; GlycosylTransferases (GT) in 50 proteins; Carbohydrate Esterases (CE) in 2 proteins; Carbohydrate-Binding Modules (CBM) in 6 proteins

GH3 (1): KR49_07335 [AII46259.1]
GH13 (2): KR49_08490 [AII46481.1]; KR49_11545 [AII47031.1]
GH13+CBM20 (1): KR49_01660 [AII45171.1]
GH23 (1): KR49_10355 [AII46837.1]
GH33 (1): KR49_09385 [AII46653.1]
GH38 (1): KR49_10280 [AII46823.1]
GH57 (1): KR49_04880 [AII45789.1]
GH77 (1): KR49_03480 [AII45522.1]
GH100 (1): KR49_11485 [AII47024.1]
GH104 (2): KR49_01710 [AII44780.1]; KR49_00610 [AII44969.1]
GHnc (1): KR49_04105 [AII45642.1]
GT2 (13): KR49_07445 [AII46280.1]; KR49_00265 [AII44902.1]; KR49_09785 (fragment) [AII44815.1]; KR49_00930 [AII45027.1]; KR49_02835 [AII45398.1]; KR49_05300 [AII45871.1]; KR49_05380 [AII45887.1]; KR49_09220 [AII46622.1]; KR49_09425 [AII46661.1]; KR49_09860 [AII46744.1]; KR49_10765 [AII46911.1]; KR49_07340 [AII46260.1]; KR49_09420 [AII46660.1]
GT2+GTnc (1): KR49_05350 [AII45881.1]
GT4 (15): KR49_05250 [AII45861.1]; KR49_09175 [AII46613.1]; KR49_06540 [AII46109.1]; KR49_08880 [AII46556.1]; KR49_09810 [AII46734.1]; KR49_09820 [AII46736.1]; KR49_09825 [AII46737.1]; KR49_09835 [AII46739.1]; KR49_09930 [AII46758.1]; KR49_12000 [AII47114.1]; KR49_13525 [AII47410.1]; KR49_06400 (fragment) [AII46081.1]; KR49_09365 [AII46649.1]; KR49_09380 [AII46652.1]; KR49_09830 [AII46738.1]
GT4+GT4 (1): KR49_06380 [AII46077.1]
GT5 (1): KR49_03305 [AII45488.1]
GT8 (1): KR49_09475 [AII46671.1]
GT19 (1): KR49_05950 [AII45995.1]
GT20 (1): KR49_01905 (fragment) [AII45218.1]
GT26 (1): KR49_10145 [AII46800.1]
GT28 (1): KR49_07930 [AII46375.1]
GT35 (1): KR49_09725 [AII46719.1]
GT41 (1): KR49_05745 [AII45957.1]
GT51 (2): KR49_13165 [AII47342.1]; KR49_02890 [AII45409.1]
GT60 (1): KR49_04275 [AII45674.1]
GT81 (1): KR49_08495 [AII46482.1]
GT83 (1): KR49_12005 [AII47115.1]
GT107+GT107 (1): KR49_06580 [AII46117.1]
GT119 (2): KR49_11080 [AII46950.1]; KR49_06345 [AII46070.1]
GT121 (1): KR49_10375 [AII46841.1]
GTnc (2): KR49_06775 [AII46155.1]; KR49_07380 [AII46268.1]
CE9 (1): KR49_07710 [AII46331.1]
CE11 (1): KR49_05965 [AII45998.1]
CBM2+GH18 (1): KR49_07720 [AII46333.1]
CBM48+GH13 (2): KR49_05720 [AII45952.1]; KR49_00520 [AII44951.1]
CBM50 (1): KR49_02265 [AII45288.1]
CBM50+CBM50+CBM50 (1): KR49_11535 [AII47029.1]